Organism: Erigeron canadensis
Source: MapMan bin assignment (PLAZA 5.0)

Genes assigned to this bin (1):
- ECA236G2832

MapMan bin: Amino acid metabolism > degradation > branched-chain amino acid > leucine > methylcrotonoyl-CoA carboxylase heterodimer > subunit beta
Identifier: 4.2.7.5.1.2
Parent bin: Amino acid metabolism > degradation > branched-chain amino acid > leucine > methylcrotonoyl-CoA carboxylase heterodimer
